Transport, Outer Membrane Porin in Prevotella scopos JCM 17725 W2052
Subsystem of EMBL GEMs Prevotella scopos JCM 17725 W2052, a genome-scale metabolic model of Prevotella scopos JCM 17725 W2052. It holds 68 reactions and 4 genes.
The model file names no subsystems; reactions are grouped by the subsystem or pathway that their identifiers have in BiGG, VMH, KEGG or MetaCyc, so a group may be only a fragment of its pathway.

reaction | equation | compartment | EC | gene rule | PMID
23cAMP transport via diffusion (extracellular to periplasm) | 2',3'-Cyclic AMP [extracellular space] <-> 2',3'-Cyclic AMP [periplasm] | several | - | - | -
23cCMP transport via diffusion (extracellular to periplasm) | 2',3'-Cyclic CMP [extracellular space] <-> 2',3'-Cyclic CMP [periplasm] | several | - | - | -
23cGMP transport via diffusion (extracellular to periplasm) | 2',3'-Cyclic GMP [extracellular space] <-> 2',3'-Cyclic GMP [periplasm] | several | - | - | -
23cUMP transport via diffusion (extracellular to periplasm) | 2',3'-Cyclic UMP [extracellular space] <-> 2',3'-Cyclic UMP [periplasm] | several | - | - | -
5-Dehydro-D-gluconate transport via diffusion (extracellular to periplasm) | 5-Dehydro-D-gluconate [extracellular space] <-> 5-Dehydro-D-gluconate [periplasm] | several | - | - | -
Acetate transport via diffusion (extracellular to periplasm) | Acetate [extracellular space] <-> Acetate [periplasm] | several | - | WP_025836887.1 | -
Adenine transport via diffusion (extracellular to periplasm) | Adenine [extracellular space] <-> Adenine [periplasm] | several | - | - | -
L-alanine transport via diffusion (extracellular to periplasm) | L-Alanine [extracellular space] <-> L-Alanine [periplasm] | several | - | - | -
L-asparagine transport via diffusion (extracellular to periplasm) | L-Asparagine [extracellular space] <-> L-Asparagine [periplasm] | several | - | - | -
Butyrate transport via diffusion (extracellular to periplasm) | Butyrate (n-C4:0) [extracellular space] <-> Butyrate (n-C4:0) [periplasm] | several | - | WP_025836887.1 | -
Calcium (Ca+2) transport via diffusion (extracellular to periplasm) | Calcium [extracellular space] <-> Calcium [periplasm] | several | 3.6.3.8 | WP_025836887.1 | -
Cadmium (Cd+2) transport via diffusion (extracellular to periplasm) | Cadmium [extracellular space] <-> Cadmium [periplasm] | several | - | WP_025836887.1 | -
Chloride (Cl-1) transport via diffusion (extracellular to periplasm) | Chloride [extracellular space] <-> Chloride [periplasm] | several | - | WP_025836887.1 | -
CO2 transport via diffusion (extracellular to periplasm) | CO2 [extracellular space] <-> CO2 [periplasm] | several | - | WP_025836887.1 | -
Cobalt (Co+2) transport via diffusion (extracellular to periplasm) | Co2+ [extracellular space] <-> Co2+ [periplasm] | several | - | WP_025836887.1 | -
Copper (Cu+2) transport via diffusion (extracellular to periplasm) | Cu2+ [extracellular space] <-> Cu2+ [periplasm] | several | - | WP_025836887.1 | -
L-cysteine transport via diffusion (extracellular to periplasm) | L-Cysteine [extracellular space] <-> L-Cysteine [periplasm] | several | - | - | -
DAMP transport via diffusion (extracellular to periplasm) | DAMP [extracellular space] <-> DAMP [periplasm] | several | - | - | -
D-arabinose transport via diffusion (extracellular to periplasm) | D Arabinose [extracellular space] <-> D Arabinose [periplasm] | several | - | WP_025838992.1 | -
Decanoate transport via diffusion (extracellular to periplasm) | Decanoate (n-C10:0) [extracellular space] <-> Decanoate (n-C10:0) [periplasm] | several | - | - | -
DCMP transport via diffusion (extracellular to periplasm) | DCMP [extracellular space] <-> DCMP [periplasm] | several | - | - | -
DGMP transport via diffusion (extracellular to periplasm) | DGMP [extracellular space] <-> DGMP [periplasm] | several | - | - | -
DIMP transport via diffusion (extracellular to periplasm) | DIMP [extracellular space] <-> DIMP [periplasm] | several | - | - | -
DTMP transport via diffusion (extracellular to periplasm) | DTMP [extracellular space] <-> DTMP [periplasm] | several | - | - | -
DUMP transport via diffusion (extracellular to periplasm) | DUMP [extracellular space] <-> DUMP [periplasm] | several | - | - | -
Ethanol transport via diffusion (extracellular to periplasm) | Ethanol [extracellular space] <-> Ethanol [periplasm] | several | - | WP_025836887.1 | -
Iron (II) transport via diffusion (extracellular to periplasm) | Fe2+ [extracellular space] <-> Fe2+ [periplasm] | several | - | WP_025836887.1 | -
Iron (III) transport via diffusion (extracellular to periplasm) | Fe3+ [extracellular space] <-> Fe3+ [periplasm] | several | - | WP_025836887.1 | -
L-fucose transport via diffusion (extracellular to periplasm) | L-Fucose [extracellular space] <-> L-Fucose [periplasm] | several | - | - | -
Fumarate transport via diffusion (extracellular to periplasm) | Fumarate [extracellular space] <-> Fumarate [periplasm] | several | - | - | -
Glycero-3-phosphoethanolamine transport via diffusion (extracellular to periplasm) | Sn-Glycero-3-phosphoethanolamine [extracellular space] <-> Sn-Glycero-3-phosphoethanolamine [periplasm] | several | - | - | -
D-galactose transport via diffusion (extracellular to periplasm) | D-Galactose [extracellular space] <-> D-Galactose [periplasm] | several | - | - | -
D-galacturonate transport via diffusion (extracellular to periplasm) | D-Galacturonate [extracellular space] <-> D-Galacturonate [periplasm] | several | - | WP_025836887.1 | -
D-glucuronat transport via diffusion (extracellular to periplasm) | D-Glucuronate [extracellular space] <-> D-Glucuronate [periplasm] | several | - | WP_025836887.1 | -
L-glutamine transport via diffusion (extracellular to periplasm) | L-Glutamine [extracellular space] <-> L-Glutamine [periplasm] | several | - | - | -
Glycerol transport via diffusion (extracellular to periplasm) | Glycerol [extracellular space] <-> Glycerol [periplasm] | several | - | WP_025836887.1 | -
Glycine transport via diffusion (extracellular to periplasm) | Glycine [extracellular space] <-> Glycine [periplasm] | several | - | - | -
H2O transport via diffusion (extracellular to periplasm) | H2O [extracellular space] <-> H2O [periplasm] | several | - | WP_025836887.1 or WP_025837239.1 or WP_065367976.1 (can also be spontaneous) | -
Hydrogen transport via diffusion (extracellular to periplasm) | H2 [extracellular space] <-> H2 [periplasm] | several | - | WP_025836887.1 | -
Proton transport via diffusion (extracellular to periplasm) | H+ [extracellular space] <-> H+ [periplasm] | several | - | WP_025836887.1 | -
Hypoxanthine transport via diffusion (extracellular to periplasm) | Hypoxanthine [extracellular space] <-> Hypoxanthine [periplasm] | several | - | WP_025836887.1 | -
L-isoleucine transport via diffusion (extracellular to periplasm) | L-Isoleucine [extracellular space] <-> L-Isoleucine [periplasm] | several | - | WP_025836887.1 | -
Potassium transport via diffusion (extracellular to periplasm) | Potassium [extracellular space] <-> Potassium [periplasm] | several | - | WP_025836887.1 | -
L-alanyl-L-glutamate transport via diffusion (extracellular to periplasm) | L-alanine-L-glutamate [extracellular space] <-> L-alanine-L-glutamate [periplasm] | several | - | - | -
Lactose transport via diffusion (extracellular to periplasm) | Lactose [extracellular space] <-> Lactose [periplasm] | several | - | - | -
L-leucine transport via diffusion (extracellular to periplasm) | L-Leucine [extracellular space] <-> L-Leucine [periplasm] | several | - | WP_025836887.1 | -
Malate transport via diffusion (extracellular to periplasm) | L-Malate [extracellular space] <-> L-Malate [periplasm] | several | - | - | -
Methanol transport via diffusion (extracellular to periplasm) | Methanol [extracellular space] <-> Methanol [periplasm] | several | - | WP_025836887.1 | -
Magnesium (Mg+2) transport via diffusion (extracellular to periplasm) | Magnesium [extracellular space] <-> Magnesium [periplasm] | several | - | WP_025836887.1 | -
Manganese (Mn+2) transport via diffusion (extracellular to periplasm) | Mn2+ [extracellular space] <-> Mn2+ [periplasm] | several | - | WP_025836887.1 | -
Nitrious oxide transport via diffusion (extracellular to periplasm) | Nitrous oxide [extracellular space] <-> Nitrous oxide [periplasm] | several | - | - | -
Sodium transport via diffusion (extracellular to periplasm) | Sodium [extracellular space] <-> Sodium [periplasm] | several | - | WP_025836887.1 | -
Ammonia transport via diffusion (extracellular to periplasm) | Ammonium [extracellular space] <-> Ammonium [periplasm] | several | - | WP_025836887.1 (can also be spontaneous) | -
Nickel transport via diffusion (extracellular to periplasm) | Nickel [extracellular space] <-> Nickel [periplasm] | several | - | WP_025836887.1 | -
Nitrite transport via diffusion (extracellular to periplasm) | Nitrite [extracellular space] <-> Nitrite [periplasm] | several | - | WP_025836887.1 | -
Nitrate transport via diffusion (extracellular to periplasm) | Nitrate [extracellular space] <-> Nitrate [periplasm] | several | - | WP_025836887.1 | -
Octanoate transport via diffusion (extracellular to periplasm) | Octanoate (n-C8:0) [extracellular space] <-> Octanoate (n-C8:0) [periplasm] | several | - | - | -
Phosphate transport via diffusion (extracellular to periplasm) | Phosphate [extracellular space] <-> Phosphate [periplasm] | several | - | WP_025836887.1 | -
Propionate transport via diffusion | Propionate (n-C3:0) [extracellular space] <-> Propionate (n-C3:0) [periplasm] | several | - | WP_025836887.1 | -
L-Prolinylglycine transport via diffusion (extracellular to periplasm) | L-Prolinylglycine [extracellular space] <-> L-Prolinylglycine [periplasm] | several | - | - | -
Pyruvate transport via diffusion (extracellular to periplasm) | Pyruvate [extracellular space] <-> Pyruvate [periplasm] | several | - | WP_025836887.1 | -
Sulfate transport via diffusion (extracellular to periplasm) | Sulfate [extracellular space] <-> Sulfate [periplasm] | several | - | WP_025836887.1 | -
Succinate transport via diffusion (extracellular to periplasm) | Succinate [extracellular space] <-> Succinate [periplasm] | several | - | - | -
D-tartrate transport via diffusion (extracellular to periplasm) | D-tartrate [extracellular space] <-> D-tartrate [periplasm] | several | - | - | -
UDP-D-glucuronate transport via diffusion (extracellular to periplasm) | UDP-D-glucuronate [extracellular space] <-> UDP-D-glucuronate [periplasm] | several | - | - | -
L-valine transport via diffusion (extracellular to periplasm) | L-Valine [extracellular space] <-> L-Valine [periplasm] | several | - | WP_025836887.1 | -
Xanthosine transport via diffusion (extracellular to periplasm) | Xanthosine [extracellular space] <-> Xanthosine [periplasm] | several | - | - | -
Zinc (Zn+2) transport via diffusion (extracellular to periplasm) | Zinc [extracellular space] <-> Zinc [periplasm] | several | - | WP_025836887.1 | -